A KEGG organism pathway
Organism: Mercenaria mercenaria (northern quahog) (Eukaryotes > Animals > other Protostomes > Mollusks)
The steps and any description are KEGG's general ones. This genome's genes are matched to them by orthology.

Reaction sequence 1
1) Phosphatidylethanolamine => Phosphatidyl-N-methylethanolamine. S-Adenosyl-L-methionine + Phosphatidylethanolamine <=> S-Adenosyl-L-homocysteine + Phosphatidyl-N-methylethanolamine (R02056, EC 2.1.1.17). Catalysed by phosphatidylethanolamine/phosphatidyl-N-methylethanolamine N-methyltransferase: 128551274.
2) Phosphatidyl-N-methylethanolamine => Phosphatidyl-N-dimethylethanolamine. S-Adenosyl-L-methionine + Phosphatidyl-N-methylethanolamine <=> S-Adenosyl-L-homocysteine + Phosphatidyl-N-dimethylethanolamine (R03424, EC 2.1.1.71). Catalysed by phosphatidylethanolamine/phosphatidyl-N-methylethanolamine N-methyltransferase: 128551274.
3) Phosphatidyl-N-dimethylethanolamine => Phosphatidylcholine. S-Adenosyl-L-methionine + Phosphatidyl-N-dimethylethanolamine <=> S-Adenosyl-L-homocysteine + Phosphatidylcholine (R01320, EC 2.1.1.71). Catalysed by phosphatidylethanolamine/phosphatidyl-N-methylethanolamine N-methyltransferase: 128551274.

Reaction sequence 2
1) Ethanolamine => Ethanolamine phosphate. ATP + Ethanolamine <=> ADP + Ethanolamine phosphate (R01468, EC 2.7.1.82). Catalysed by ethanolamine kinase: 123536610.
2) Ethanolamine phosphate => CDP-ethanolamine. CTP + Ethanolamine phosphate <=> Diphosphate + CDP-ethanolamine (R02038, EC 2.7.7.14). Catalysed by ethanolamine-phosphate cytidylyltransferase: 123564523.
3) CDP-ethanolamine => Phosphatidylethanolamine. CDP-ethanolamine + 1,2-Diacyl-sn-glycerol <=> CMP + Phosphatidylethanolamine (R02057, EC 2.7.8.1). Catalysed by ethanolaminephosphotransferase: 123546528.

Reaction sequence 3 (genes listed for only part of it)
1) Phosphatidate => CDP-diacylglycerol. CTP + Phosphatidate <=> Diphosphate + CDP-diacylglycerol (R01799, EC 2.7.7.41). Catalysed by phosphatidate cytidylyltransferase: 123564181.
2) CDP-diacylglycerol => Phosphatidylserine. Reaction R01800. No gene is listed for this step.
3) Phosphatidylserine => Phosphatidylethanolamine. Phosphatidylserine <=> Phosphatidylethanolamine + CO2 (R02055, EC 4.1.1.65). Catalysed by phosphatidylserine decarboxylase: 123534380.

Further reactions
Choline => Acetylcholine. Acetyl-CoA + Choline <=> CoA + Acetylcholine (R01023, EC 2.3.1.6). Catalysed by choline O-acetyltransferase: 123564475.
Acetylcholine => Choline. Acetylcholine + H2O <=> Choline + Acetate (R01026, EC 3.1.1.7). Catalysed by acetylcholinesterase: 123554864.
Phosphatidylcholine => Phosphatidate. Phosphatidylcholine + H2O <=> Phosphatidate + Choline (R01310, EC 3.1.4.4). Catalysed by phospholipase D1/2: 123552912; phospholipase D3/4: 123530568.
Phosphatidate => 1,2-Diacyl-sn-glycerol. Phosphatidate + H2O <=> 1,2-Diacyl-sn-glycerol + Orthophosphate (R02239, EC 3.1.3.4). Catalysed by phospholipid phosphatase: 123523645, 123525387, 123525388, 123525393, 123525905, 123539458; phosphatidate phosphatase LPIN: 123540907; diacylglycerol diphosphate phosphatase / phosphatidate phosphatase: 123547406.
1,2-Diacyl-sn-glycerol => Phosphatidate. ATP + 1,2-Diacyl-sn-glycerol <=> ADP + Phosphatidate (R02240, EC 2.7.1.107). Catalysed by diacylglycerol kinase (ATP): 123551381, 123554431.
Phosphatidylcholine => 1-Acyl-sn-glycero-3-phosphocholine. Phosphatidylcholine + H2O <=> 1-Acyl-sn-glycero-3-phosphocholine + Fatty acid (R01315, EC 3.1.1.4). Catalysed by secretory phospholipase A2: 123534079, 123534282, 123553509, 123563662, 123564955; cytosolic phospholipase A2: 123547026, 123547120, 123553441, 123554359; calcium-independent phospholipase A2: 123564164; HRAS-like suppressor 3: 123528324, 123547959, 123561475.
1-Acyl-sn-glycero-3-phosphocholine => Phosphatidylcholine. Acyl-CoA + 1-Acyl-sn-glycero-3-phosphocholine <=> CoA + Phosphatidylcholine (R01318, EC 2.3.1.23). Catalysed by lysophosphatidylcholine acyltransferase / lyso-PAF acetyltransferase: 123548378.
Phosphatidylcholine => 2-Acyl-sn-glycero-3-phosphocholine. Phosphatidylcholine + H2O <=> 2-Acyl-sn-glycero-3-phosphocholine + Fatty acid (R01316, EC 3.1.1.32). Catalysed by HRAS-like suppressor 3: 123528324, 123547959, 123561475.
1-Acyl-sn-glycero-3-phosphocholine => sn-Glycero-3-phosphocholine. 1-Acyl-sn-glycero-3-phosphocholine + H2O <=> sn-Glycero-3-phosphocholine + Fatty acid (R02746, EC 3.1.1.5). Catalysed by lysophospholipase III: 123549791, 123549792; lysophospholipid hydrolase: 123531333.
sn-Glycero-3-phosphocholine => sn-Glycerol 3-phosphate + Choline. sn-Glycero-3-phosphocholine + H2O <=> Choline + sn-Glycerol 3-phosphate (R01030, EC 3.1.4.2). Catalysed by glycerophosphocholine phosphodiesterase GPCPD1: 123551895.
Glycerone phosphate => Acylglycerone phosphate. Acyl-CoA + Glycerone phosphate <=> CoA + Acylglycerone phosphate (R01013, EC 2.3.1.42). Catalysed by glyceronephosphate O-acyltransferase: 123524081.
1-Acyl-sn-glycerol 3-phosphate => Phosphatidate. Phosphatidate + CoA <=> 1-Acyl-sn-glycerol 3-phosphate + Acyl-CoA (R02241, EC 2.3.1.51). Catalysed by lysophosphatidate acyltransferase: 123541656; lysocardiolipin and lysophospholipid acyltransferase: 123565350; lysophospholipid acyltransferase 1/2: 123540108; lysophosphatidiate acyltransferase: 123524516.
sn-Glycerol 3-phosphate <=> Glycerone phosphate. sn-Glycerol 3-phosphate + FAD <=> Glycerone phosphate + FADH2 (R00848, EC 1.1.5.3). Catalysed by glycerol-3-phosphate dehydrogenase: 123538768.
sn-Glycerol 3-phosphate => 1-Acyl-sn-glycerol 3-phosphate. sn-Glycerol 3-phosphate + Acyl-CoA <=> 1-Acyl-sn-glycerol 3-phosphate + CoA (R00851, EC 2.3.1.15). Catalysed by glycerol-3-phosphate O-acyltransferase 1/2: 123546991; glycerol-3-phosphate O-acyltransferase 3/4: 123546723.
CDP-glycerol => sn-Glycerol 3-phosphate. CDP-glycerol + H2O <=> CMP + sn-Glycerol 3-phosphate (R00855, EC 3.6.1.16). Catalysed by manganese-dependent ADP-ribose/CDP-alcohol diphosphatase: 123563371.
Phosphatidylcholine => Phosphatidylserine. Phosphatidylcholine + L-Serine <=> Phosphatidylserine + Choline (R07377). Catalysed by phosphatidylserine synthase 1: 123540540.
Phosphatidylserine => 2-Acyl-sn-glycero-3-phosphoserine. Phosphatidylserine + H2O <=> 2-Acyl-sn-glycero-3-phosphoserine + Fatty acid (R04034, EC 3.1.1.32). Catalysed by HRAS-like suppressor 3: 123528324, 123547959, 123561475.
2-Acyl-sn-glycero-3-phosphocholine => sn-Glycero-3-phosphocholine. 2-Acyl-sn-glycero-3-phosphocholine + H2O <=> sn-Glycero-3-phosphocholine + Fatty acid (R02747, EC 3.1.1.5). Catalysed by lysophospholipase II: 123524859; lysophospholipid hydrolase: 123531333.
Phosphatidylethanolamine => Phosphatidate. Phosphatidylethanolamine + H2O <=> Ethanolamine + Phosphatidate (R02051, EC 3.1.4.4). Catalysed by phospholipase D1/2: 123552912; phospholipase D3/4: 123530568.
Ethanolamine phosphate => N-Methylethanolamine phosphate. S-Adenosyl-L-methionine + Ethanolamine phosphate <=> S-Adenosyl-L-homocysteine + N-Methylethanolamine phosphate (R02037, EC 2.1.1.103). Catalysed by phosphoethanolamine N-methyltransferase: 123548662.
N-Methylethanolamine phosphate => Phosphodimethylethanolamine. S-Adenosyl-L-methionine + N-Methylethanolamine phosphate <=> S-Adenosyl-L-homocysteine + Phosphodimethylethanolamine (R06868, EC 2.1.1.103). Catalysed by phosphoethanolamine N-methyltransferase: 123548662.
Phosphodimethylethanolamine => Choline phosphate. S-Adenosyl-L-methionine + Phosphodimethylethanolamine <=> S-Adenosyl-L-homocysteine + Choline phosphate (R06869, EC 2.1.1.103). Catalysed by phosphoethanolamine N-methyltransferase: 123548662.
Phosphatidylethanolamine => 1-Acyl-sn-glycero-3-phosphoethanolamine. Phosphatidylethanolamine + H2O <=> 1-Acyl-sn-glycero-3-phosphoethanolamine + Fatty acid (R02053, EC 3.1.1.4). Catalysed by secretory phospholipase A2: 123534079, 123534282, 123553509, 123563662, 123564955; cytosolic phospholipase A2: 123547026, 123547120, 123553441, 123554359; calcium-independent phospholipase A2: 123564164; HRAS-like suppressor 3: 123528324, 123547959, 123561475.
1-Acyl-sn-glycero-3-phosphoethanolamine => sn-Glycero-3-phosphoethanolamine. 1-Acyl-sn-glycero-3-phosphoethanolamine + H2O <=> Fatty acid + sn-Glycero-3-phosphoethanolamine (R03416, EC 3.1.1.5). Catalysed by lysophospholipid hydrolase: 123531333.
sn-Glycero-3-phosphoethanolamine => Ethanolamine + sn-Glycerol 3-phosphate. sn-Glycero-3-phosphoethanolamine + H2O <=> Ethanolamine + sn-Glycerol 3-phosphate (R01470, EC 3.1.4.2). Catalysed by glycerophosphocholine phosphodiesterase GPCPD1: 123551895.
1-Acyl-sn-glycero-3-phosphoethanolamine => Phosphatidylethanolamine. Phosphatidylethanolamine + CoA <=> 1-Acyl-sn-glycero-3-phosphoethanolamine + Acyl-CoA (R04480, EC 2.3.1.23). Catalysed by lysophospholipid acyltransferase 1/2: 123540108.
Phosphatidylethanolamine => 2-Acyl-sn-glycero-3-phosphoethanolamine. Phosphatidylethanolamine + H2O <=> 2-Acyl-sn-glycero-3-phosphoethanolamine + Fatty acid (R02054, EC 3.1.1.32). Catalysed by HRAS-like suppressor 3: 123528324, 123547959, 123561475.
2-Acyl-sn-glycero-3-phosphoethanolamine => sn-Glycero-3-phosphoethanolamine. 2-Acyl-sn-glycero-3-phosphoethanolamine + H2O <=> Fatty acid + sn-Glycero-3-phosphoethanolamine (R03417, EC 3.1.1.5). Catalysed by lysophospholipase II: 123524859; lysophospholipid hydrolase: 123531333.
Phosphatidylethanolamine => Phosphatidylserine. Phosphatidylethanolamine + L-Serine <=> Phosphatidylserine + Ethanolamine (R07376, EC 2.7.8.29). Catalysed by phosphatidylserine synthase 2: 123537226.
CDP-diacylglycerol => Phosphatidylglycerophosphate. CDP-diacylglycerol + sn-Glycerol 3-phosphate <=> CMP + Phosphatidylglycerophosphate (R01801, EC 2.7.8.5). Catalysed by CDP-diacylglycerol---glycerol-3-phosphate 3-phosphatidyltransferase: 123564792.
CDP-diacylglycerol + Phosphatidylglycerol => Cardiolipin. Phosphatidylglycerol + CDP-diacylglycerol <=> Cardiolipin + CMP (R02030, EC 2.7.8.41). Catalysed by cardiolipin synthase (CMP-forming): 123542810.
Monolysocardiolipin => Cardiolipin. Acyl-CoA + Monolysocardiolipin <=> CoA + Cardiolipin (R09037, EC 2.3.1.-). Catalysed by lysocardiolipin and lysophospholipid acyltransferase: 123565350.
CDP-diacylglycerol => 1-Phosphatidyl-D-myo-inositol. CDP-diacylglycerol + myo-Inositol <=> CMP + 1-Phosphatidyl-D-myo-inositol (R01802, EC 2.7.8.11). Catalysed by CDP-diacylglycerol--inositol 3-phosphatidyltransferase: 123534884.
1-Acylglycerophosphoinositol => 1-Phosphatidyl-D-myo-inositol. Acyl-CoA + 1-Acylglycerophosphoinositol <=> CoA + 1-Phosphatidyl-D-myo-inositol (R09034, EC 2.3.1.-). Catalysed by lysocardiolipin and lysophospholipid acyltransferase: 123565350; lysophospholipid acyltransferase 7: 123563064.
1-Acyl-sn-glycero-3-phosphoserine => Phosphatidylserine. Acyl-CoA + 1-Acyl-sn-glycero-3-phosphoserine <=> CoA + Phosphatidylserine (R09035, EC 2.3.1.-). Catalysed by lysophospholipid acyltransferase 1/2: 123540108.
1-Acyl-sn-glycero-3-phosphoglycerol => Phosphatidylglycerol. Acyl-CoA + 1-Acyl-sn-glycero-3-phosphoglycerol <=> CoA + Phosphatidylglycerol (R09036, EC 2.3.1.-). Catalysed by lysophosphatidylcholine acyltransferase / lyso-PAF acetyltransferase: 123548378; lysocardiolipin and lysophospholipid acyltransferase: 123565350; lysophosphatidylglycerol acyltransferase 1: 123528594.

The pathway described above: Glycerophospholipid metabolism - Mercenaria mercenaria (northern quahog)
KEGG pathway mmer00564
Class: Metabolism > Lipid metabolism

Modules complete in this genome
Phosphatidylcholine (PC) biosynthesis, PE => PC (M00091)
Phosphatidylethanolamine (PE) biosynthesis, ethanolamine => PE (M00092)
